Organism: Paralcaligenes ureilyticus. Proteins placed by automatic annotation (unreviewed entries).

Member: chorismate lyase (EC 4.1.3.40). Genes: ubiC (EDC26_12321, A0A4R3LML8)
  chorismate = 4-hydroxybenzoate + pyruvate [RHEA:16505]
Member: 4-hydroxybenzoate polyprenyltransferase (EC 2.5.1.39). Genes: ubiA (EDC26_106130, A0A4R3M3P3)
  all-trans-octaprenyl diphosphate + 4-hydroxybenzoate = 4-hydroxy-3-(all-trans-octaprenyl)benzoate + diphosphate [RHEA:27782]
Member: 2-methoxy-6-polyprenyl-1,4-benzoquinol methylase (EC 2.1.1.201); demethylmenaquinone methyltransferase (EC 2.1.1.163). Genes: ubiE (EDC26_101427, A0A4V2UZF9)
  a 2-methoxy-6-(all-trans-polyprenyl)benzene-1,4-diol + S-adenosyl-L-methionine = a 5-methoxy-2-methyl-3-(all-trans-polyprenyl)benzene-1,4-diol + S-adenosyl-L-homocysteine + H(+) [RHEA:28286]
  a 2-demethylmenaquinol + S-adenosyl-L-methionine = a menaquinol + S-adenosyl-L-homocysteine + H(+) [RHEA:42640]
Member: 4-hydroxy-3-polyprenylbenzoate decarboxylase (EC 4.1.1.98). Genes: ubiD (EDC26_1017, A0A4R3MB34)
  a 4-hydroxy-3-(all-trans-polyprenyl)benzoate + H(+) = a 2-(all-trans-polyprenyl)phenol + CO2 [RHEA:41680]
Member: 3-demethylubiquinol 3-O-methyltransferase (EC 2.1.1.64); 2-polyprenyl-6-hydroxyphenol methylase (EC 2.1.1.222). Genes: ubiG (EDC26_107151, A0A4R3M1T5)
  a 3-demethylubiquinol + S-adenosyl-L-methionine = a ubiquinol + S-adenosyl-L-homocysteine + H(+) [RHEA:44380]
  a 3-(all-trans-polyprenyl)benzene-1,2-diol + S-adenosyl-L-methionine = a 2-methoxy-6-(all-trans-polyprenyl)phenol + S-adenosyl-L-homocysteine + H(+) [RHEA:31411]
Member: 3-demethoxyubiquinol 3-hydroxylase (EC 1.14.99.60). Genes: coq7 (EDC26_101216, A0A4R3MCY6)
  a 5-methoxy-2-methyl-3-(all-trans-polyprenyl)benzene-1,4-diol + AH2 + O2 = a 3-demethylubiquinol + A + H2O [RHEA:50908]
Other members. Genes: EDC26_12111 (A0A4R3LNA5), EDC26_10618 (A0A4R3M292), ubiK (EDC26_102422, A0A4R3MBF0), ubiJ (EDC26_101425, A0A4R3MCP3), EDC26_101424 (A0A4R3MHP9)

Pathway: ubiquinone biosynthesis (cofactor biosynthesis) in Paralcaligenes ureilyticus.
